mRNA surveillance pathway - Nothoprocta perdicaria (Chilean tinamou)
KEGG pathway npd03015
Organism: Nothoprocta perdicaria (Chilean tinamou) (Eukaryotes > Animals > Birds > Palaeognathae)
Projected from a reference pathway through KEGG orthologs, so not all of it need apply to this organism.
Class: Genetic Information Processing > Translation

[Interactions and regulation (reference wiring, genes placed by orthology)]
* NCBP1 binds NCBP2/112948677 [NCBP2] and UPF1.
* NUDT21 binds CPSF7/CPSF6.
* CLP1 binds PCF11.
* The complex of FIP1L1/112947062 [FIP1L1] + CPSF3 + CPSF2 + CPSF4L/CPSF4 binds the complex of WDR33 + WDR82 + PPP1CC/PPP1CB/PPP1CA + SSU72.
* 112958221 [NXF] binds NXT2.
* MSI1/DAZAP1/MSI2 binds PABPC1L/PABPC4/PABPC1.
* ETF1 binds the complex of UPF1 + UPF2 + UPF3B/UPF3A.
* The complex of UPF1 + UPF2 + UPF3B/UPF3A binds GSPT1.
* GSPT1 binds PABPC1L/PABPC4/PABPC1.
* SMG1 binds PPP2CA group (PPP2CA, PPP2CB, PPP2R2C, PPP2R2D, PPP2R2A, PPP2R2B, PPP2R3B, PPP2R3A, PPP2R3C, PPP2R5D, PPP2R5A, PPP2R5C, PPP2R5E) and SMG7.
* SMG1 activates UPF1 by phosphorylation and binding.
* SMG7 binds SMG5 and UPF1.
* SMG5 binds UPF1.
* PPP2CA group binds SMG5 and SMG6.
* SMG6 binds UPF1.
* HBS1L binds PELO.

[Genes]
* RNMT (112948219): mRNA cap guanine-N7 methyltransferase [K00565; EC 2.1.1.56]
* ETF1 (112944321): eukaryotic peptide chain release factor subunit 1 [K03265]
* GSPT1 (112950422): eukaryotic peptide chain release factor GTP-binding subunit ERF3A [K03267]
* PPP2R2C (112942999): protein phosphatase 2, regulatory subunit B, gamma [K04354]
* PPP2R2D (112944711): serine/threonine-protein phosphatase 2A 55 kDa regulatory subunit B delta isoform [K04354]
* PPP2R2A (112950678): serine/threonine-protein phosphatase 2A 55 kDa regulatory subunit B alpha isoform isoform X1 [K04354]
* PPP2R2B (112953161): serine/threonine-protein phosphatase 2A 55 kDa regulatory subunit B beta isoform isoform X1 [K04354]
* PPP2CA (112952396): serine/threonine-protein phosphatase 2A catalytic subunit alpha isoform [K04382; EC 3.1.3.16]
* PPP2CB (112953464): serine/threonine-protein phosphatase 2A catalytic subunit beta isoform [K04382; EC 3.1.3.16]
* PPP1CC (112949378): serine/threonine-protein phosphatase PP1-gamma catalytic subunit [K06269; EC 3.1.3.16]
* PPP1CB (112953209): serine/threonine-protein phosphatase PP1-beta catalytic subunit [K06269; EC 3.1.3.16]
* PPP1CA (112957826): serine/threonine-protein phosphatase PP1-alpha catalytic subunit [K06269; EC 3.1.3.16]
* PELO (112945863): protein pelota [K06965]
* SMG1 (112960045): serine/threonine-protein kinase SMG1 [K08873; EC 2.7.11.1]
* SMG6 (112954719): protein SMG6 [K11124; EC 3.1.-.-]
* SMG5 (112953589): protein SMG5 [K11125]
* PPP2R3B (112943129): serine/threonine-protein phosphatase 2A regulatory subunit B'' subunit beta isoform X1 [K11583]
* PPP2R3A (112953484): serine/threonine-protein phosphatase 2A regulatory subunit B'' subunit alpha [K11583]
* PPP2R3C (112958031): serine/threonine-protein phosphatase 2A regulatory subunit B'' subunit gamma [K11583]
* PPP2R5D (112949327): serine/threonine-protein phosphatase 2A 56 kDa regulatory subunit delta isoform isoform X1 [K11584]
* PPP2R5A (112955163): serine/threonine-protein phosphatase 2A 56 kDa regulatory subunit alpha isoform [K11584]
* PPP2R5C (112956925): serine/threonine-protein phosphatase 2A 56 kDa regulatory subunit gamma isoform isoform X1 [K11584]
* PPP2R5E (112959671): serine/threonine-protein phosphatase 2A 56 kDa regulatory subunit epsilon isoform [K11584]
* DDX39B (112956989): spliceosome RNA helicase DDX39B [K12812; EC 5.6.2.7]
* RBM8A (112953586): RNA-binding protein 8A [K12876]
* MAGOH (112943791): protein mago nashi homolog [K12877]
* ALYREF (112945272): THO complex subunit 4 [K12881]
* NCBP1 (112948919): nuclear cap-binding protein subunit 1 [K12882]
* NCBP2 (112947467): nuclear cap-binding protein subunit 2 [K12883]
* 112948677: nuclear cap-binding protein subunit 2 [K12883]
* EIF4A3 (112942948): eukaryotic initiation factor 4A-III [K13025; EC 5.6.2.7]
* PNN (112957981): pinin [K13114]
* PABPC1L (112949635): polyadenylate-binding protein [K13126]
* PABPC4 (112950747): polyadenylate-binding protein [K13126]
* PABPC1 (112956525): polyadenylate-binding protein [K13126]
* SRRM1 (112950725): serine/arginine repetitive matrix protein 1 [K13171]
* RNGTT (112946564): mRNA-capping enzyme isoform X1 [K13917; EC 2.7.7.50, 3.6.1.74]
* 112958221: nuclear RNA export factor [K14284]
* NXT2 (112944534): NTF2-related export protein 1/2 [K14285]
* PYM1 (112955598): partner of Y14 and mago [K14294]
* CASC3 (112949016): protein CASC3 [K14323]
* SAP18 (112950112): histone deacetylase complex subunit SAP18 [K14324]
* RNPS1 (112950437): RNA-binding protein with serine-rich domain 1 [K14325]
* UPF1 (112946882): regulator of nonsense transcripts 1 isoform X1 [K14326; EC 5.6.2.5, 5.6.2.3]
* UPF2 (112942395): regulator of nonsense transcripts 2 [K14327]
* UPF3B (112947109): regulator of nonsense transcripts 3 [K14328]
* UPF3A (112954970): regulator of nonsense transcripts 3 [K14328]
* PAPOLG (112944934): poly(A) polymerase gamma isoform X1 [K14376; EC 2.7.7.19]
* PAPOLA (112956952): poly(A) polymerase alpha isoform X1 [K14376; EC 2.7.7.19]
* PABPN1L (112949944): polyadenylate-binding protein 2 [K14396]
* NUDT21 (112943194): cleavage and polyadenylation specificity factor subunit 5 [K14397]
* CPSF7 (112952738): cleavage and polyadenylation specificity factor subunit 7 [K14398]
* CPSF6 (112958823): cleavage and polyadenylation specificity factor subunit 6 isoform X1 [K14398]
* CLP1 (112948016): polyribonucleotide 5'-hydroxyl-kinase Clp1 [K14399; EC 2.7.1.78]
* PCF11 (112943685): pre-mRNA cleavage complex 2 protein Pcf11 [K14400]
* CPSF2 (112953572): cleavage and polyadenylation specificity factor subunit 2 [K14402]
* CPSF3 (112945463): cleavage and polyadenylation specificity factor subunit 3 [K14403; EC 3.1.27.-]
* CPSF4L (112945304): cleavage and polyadenylation specificity factor subunit 4 [K14404]
* CPSF4 (112959855): cleavage and polyadenylation specificity factor subunit 4 [K14404]
* FIP1L1 (112942652): pre-mRNA 3'-end-processing factor FIP1 [K14405]
* 112947062: pre-mRNA 3'-end-processing factor FIP1 [K14405]
* CSTF1 (112949717): cleavage stimulation factor subunit 1 [K14406]
* CSTF2 (112944485): cleavage stimulation factor subunit 2 [K14407]
* CSTF3 (112948865): cleavage stimulation factor subunit 3 [K14408]
* SMG7 (112951521): protein SMG7 [K14409]
* MSI1 (112945980): RNA-binding protein Musashi [K14411]
* DAZAP1 (112946912): RNA-binding protein Musashi [K14411]
* MSI2 (112954712): RNA-binding protein Musashi [K14411]
* HBS1L (112954907): elongation factor 1 alpha-like protein [K14416]
* WDR82 (112953011): WD repeat-containing protein 82 [K14962]
* WDR33 (112949216): polyadenylation factor subunit 2 [K15542]
* SSU72 (112957372): RNA polymerase II subunit A C-terminal domain phosphatase SSU72 [K15544; EC 3.1.3.16]
* 112959578: ATP-dependent RNA helicase DDX19B [K18655; EC 5.6.2.7]
* GLE1 (112955976): nucleoporin GLE1 [K18723]
* TARDBP (112959577): TAR DNA-binding protein 43 [K23600]
